Organism: Komagataeibacter swingsii. Proteins placed by automatic annotation (unreviewed entries).

Sub-pathway: 7,8-dihydroneopterin triphosphate from GTP
Step 1 of 1: GTP cyclohydrolase I (EC 3.5.4.16). Genes: folE (CFR76_11500, A0A2V4RAJ6)
  GTP + H2O = 7,8-dihydroneopterin 3'-triphosphate + formate + H(+) [RHEA:17473]

Pathway: 7,8-dihydroneopterin triphosphate biosynthesis (cofactor biosynthesis) in Komagataeibacter swingsii.
